# Benzoate degradation - Clostridium hylemonae
KEGG pathway chyl00362
Organism: Clostridium hylemonae (Prokaryotes > Bacteria > Clostridia > Lachnoclostridium)
The steps and any description are KEGG's general ones. This genome's genes are matched to them by orthology.
Class: Metabolism > Xenobiotics biodegradation and metabolism

Reactions
- 2-Hydroxymuconate <=> gamma-Oxalocrotonate (R03966, EC 5.3.2.6). Catalysed by 4-oxalocrotonate tautomerase: CE91St63_34960.
- Glutaconyl-1-CoA => Crotonoyl-CoA. Glutaconyl-1-CoA <=> Crotonoyl-CoA + CO2 (R03028, EC 1.3.8.6, 7.2.4.5). Catalysed by carboxybiotin decarboxylase: CE91St63_18800; glutaconyl-CoA/methylmalonyl-CoA decarboxylase subunit gamma: CE91St63_18810.
